UDP-β-L-arabinose biosynthesis II (from β-L-arabinose)

Organism: Sphagnum fallax
Source: SfallaxCyc enzyme list, placed on PMN pathways by enzyme name (computationally predicted pathway/genome database)

Identifier: PWY-82
Synonyms: UDP-L-arabinose biosynthesis (salvage pathway)
Pathway class: UDP-sugar Biosynthesis
Evidence in the reference record: experimental
References: PMID 14426659, 10517829, 15326166

Summary (from the reference record of this pathway):
General Information: L-Arabinose, the 4-epimer of D-xylose, is a monosaccharide found primarily in plants. It is mainly present in cell wall polymers such as pectic (rhamnogalacturonan I, rhamnogalacturonan II) and hemicellulosic (xylan, xyloglucan) components, as well as in the glycosyl-moieties of proteins such as arabinogalactan proteins and extensions [PMID 10517829, 10640355]. Although little is known of the incorporation of arabinose into these polymers or the contribution of the arabinosyl-substituents to the functions of the wall polymers, it has been demonstrated that arabinose-containing polymers are derived from UDP-L-arabinose, the activated sugar used by arabinosyltransferases. The formation of UDP-L-arabinose occurs via two routes: a) a salvage pathway leading to the formation of UDP-L-arabinose from free arabinose (this pathway), and b) a de novo synthesis route involving the epimerisation of UDP-D-xylose by a UDP-D-xylose 4-epimerase (UDP-β-L-arabinose biosynthesis I (from UDP-α-D-xylose)). In plants, the primary role of the sugar salvage pathways is presumed to be in the recycling of sugars derived from the turnover of macromolecules such as polysaccharides, galactolipids and proteoglycans, which have sugar components. Key Notes on the Enzymes: Numerous bacterial, fungal, and mammalian sugar kinase genes have been isolated and have led to the identification of three evolutionarily distinct gene families: hexokinase, ribokinase and galactokinase families. In plants, few enzymes of the galactokinase have been described: both galactokinase and arabinokinase activities have been reported in cell-free preparations from seedlings of Phaseolus aureus [PMID 14426659, 165743]; additionally, the Arabidopsis thaliana ARA1 gene encoding an arabinose kinase (its activity was detected in crude extracts) has been cloned. The formation of UDP-L-arabinose at the end of the salvage pathway is achieved by a UDP-L-arabinose pyrophosphorylase. An enzyme with such activity has been purified from pea sprouts. This enzyme (USP for 'UDP-sugar pyrophosphorylase') was shown to have a broad range of monosaccharide substrates [PMID 15326166]. Important Note: In cell wall the majority of arabinose is in a furanose, not pyranose, configuration.

Reactions in order:
1. β-L-arabinopyranose + ATP => β-L-arabinose 1-phosphate + ADP + H+ (EC 2.7.1.46; L-ARABINOKINASE-RXN)
   enzyme: arabinose kinase, encoded by Sphfalx16G016000, Sphfalx02G038000, Sphfalx03G148000, Sphfalx04G009700, Sphfalx17G089700, Sphfalx19G086800
2. H+ + β-L-arabinose 1-phosphate + UTP => UDP-β-L-arabinopyranose + diphosphate (EC 2.7.7.37; RXN-7401)
   no enzyme is linked to this step in the database

Genes (6): Sphfalx16G016000, Sphfalx02G038000, Sphfalx03G148000, Sphfalx04G009700, Sphfalx17G089700, Sphfalx19G086800
